Fatty acid activation (cytosolic) in Homo sapiens (part 5 of 5)
Subsystem of ecHumanGEM (ecModels, model), a genome-scale metabolic model of Homo sapiens. It holds 1286 reactions and 17 genes.

reaction | equation | compartment | EC | gene rule | PMID
(No6) | 4.6296e-05 prot_P33121 + pmet_HMR_0389 => 10,13,16,19-docosatetraenoyl-CoA + AMP + PPi | cytosol | - | ACSL1 | -
(No7) | 4.6296e-05 prot_Q9UKU0 + pmet_HMR_0389 => 10,13,16,19-docosatetraenoyl-CoA + AMP + PPi | cytosol | - | ACSL6 | -
(No8) | 4.6296e-05 prot_Q9ULC5 + pmet_HMR_0389 => 10,13,16,19-docosatetraenoyl-CoA + AMP + PPi | cytosol | - | ACSL5 | -
(No9) | 4.6296e-05 prot_A0A087WXM9 + pmet_HMR_0389 => 10,13,16,19-docosatetraenoyl-CoA + AMP + PPi | cytosol | - | MEIKIN | -
(arm) | 12,15,18,21-tetracosatetraenoic acid + ATP + CoA => pmet_HMR_0393 | cytosol | - | ACSL4 or ACSBG1 or ACSL3 or ACSBG2 or SLC27A2 or ACSL1 or ACSL6 or ACSL5 or MEIKIN | -
(No1) | 4.6296e-05 prot_O60488 + pmet_HMR_0393 => 12,15,18,21-tetracosatetraenoyl-CoA + AMP + PPi | cytosol | - | ACSL4 | -
(reversible) (arm) | 12,15,18,21-tetracosatetraenoyl-CoA + AMP + PPi => pmet_HMR_0393_REV | cytosol | - | ACSL4 or ACSBG1 or ACSL3 or ACSBG2 or SLC27A2 or ACSL1 or ACSL6 or ACSL5 or MEIKIN | -
(reversible) (No1) | 4.6296e-05 prot_O60488 + pmet_HMR_0393_REV => 12,15,18,21-tetracosatetraenoic acid + ATP + CoA | cytosol | - | ACSL4 | -
(reversible) (No2) | 4.6296e-05 prot_Q96GR2 + pmet_HMR_0393_REV => 12,15,18,21-tetracosatetraenoic acid + ATP + CoA | cytosol | - | ACSBG1 | -
(reversible) (No3) | 4.6296e-05 prot_O95573 + pmet_HMR_0393_REV => 12,15,18,21-tetracosatetraenoic acid + ATP + CoA | cytosol | - | ACSL3 | -
(reversible) (No4) | 4.6296e-05 prot_Q5FVE4 + pmet_HMR_0393_REV => 12,15,18,21-tetracosatetraenoic acid + ATP + CoA | cytosol | - | ACSBG2 | -
(reversible) (No5) | 4.6296e-05 prot_O14975 + pmet_HMR_0393_REV => 12,15,18,21-tetracosatetraenoic acid + ATP + CoA | cytosol | - | SLC27A2 | -
(reversible) (No6) | 4.6296e-05 prot_P33121 + pmet_HMR_0393_REV => 12,15,18,21-tetracosatetraenoic acid + ATP + CoA | cytosol | - | ACSL1 | -
(reversible) (No7) | 4.6296e-05 prot_Q9UKU0 + pmet_HMR_0393_REV => 12,15,18,21-tetracosatetraenoic acid + ATP + CoA | cytosol | - | ACSL6 | -
(reversible) (No8) | 4.6296e-05 prot_Q9ULC5 + pmet_HMR_0393_REV => 12,15,18,21-tetracosatetraenoic acid + ATP + CoA | cytosol | - | ACSL5 | -
(reversible) (No9) | 4.6296e-05 prot_A0A087WXM9 + pmet_HMR_0393_REV => 12,15,18,21-tetracosatetraenoic acid + ATP + CoA | cytosol | - | MEIKIN | -
(No2) | 4.6296e-05 prot_Q96GR2 + pmet_HMR_0393 => 12,15,18,21-tetracosatetraenoyl-CoA + AMP + PPi | cytosol | - | ACSBG1 | -
(No3) | 4.6296e-05 prot_O95573 + pmet_HMR_0393 => 12,15,18,21-tetracosatetraenoyl-CoA + AMP + PPi | cytosol | - | ACSL3 | -
(No4) | 4.6296e-05 prot_Q5FVE4 + pmet_HMR_0393 => 12,15,18,21-tetracosatetraenoyl-CoA + AMP + PPi | cytosol | - | ACSBG2 | -
(No5) | 4.6296e-05 prot_O14975 + pmet_HMR_0393 => 12,15,18,21-tetracosatetraenoyl-CoA + AMP + PPi | cytosol | - | SLC27A2 | -
(No6) | 4.6296e-05 prot_P33121 + pmet_HMR_0393 => 12,15,18,21-tetracosatetraenoyl-CoA + AMP + PPi | cytosol | - | ACSL1 | -
(No7) | 4.6296e-05 prot_Q9UKU0 + pmet_HMR_0393 => 12,15,18,21-tetracosatetraenoyl-CoA + AMP + PPi | cytosol | - | ACSL6 | -
(No8) | 4.6296e-05 prot_Q9ULC5 + pmet_HMR_0393 => 12,15,18,21-tetracosatetraenoyl-CoA + AMP + PPi | cytosol | - | ACSL5 | -
(No9) | 4.6296e-05 prot_A0A087WXM9 + pmet_HMR_0393 => 12,15,18,21-tetracosatetraenoyl-CoA + AMP + PPi | cytosol | - | MEIKIN | -
(arm) | AMP + linoleoyl-CoA + PPi => pmet_HMR_0397 | cytosol | - | ACSL4 or ACSBG1 or ACSL3 or ACSBG2 or SLC27A2 or ACSL1 or ACSL6 or ACSL5 or MEIKIN | -
(No1) | 4.6296e-05 prot_O60488 + pmet_HMR_0397 => ATP + CoA + linoleate | cytosol | - | ACSL4 | -
(reversible) (arm) | ATP + CoA + linoleate => pmet_HMR_0397_REV | cytosol | - | ACSL4 or ACSBG1 or ACSL3 or ACSBG2 or SLC27A2 or ACSL1 or ACSL6 or ACSL5 or MEIKIN | -
(reversible) (No1) | 4.6296e-05 prot_O60488 + pmet_HMR_0397_REV => AMP + linoleoyl-CoA + PPi | cytosol | - | ACSL4 | -
(reversible) (No2) | 4.6296e-05 prot_Q96GR2 + pmet_HMR_0397_REV => AMP + linoleoyl-CoA + PPi | cytosol | - | ACSBG1 | -
(reversible) (No3) | 4.6296e-05 prot_O95573 + pmet_HMR_0397_REV => AMP + linoleoyl-CoA + PPi | cytosol | - | ACSL3 | -
(reversible) (No4) | 4.6296e-05 prot_Q5FVE4 + pmet_HMR_0397_REV => AMP + linoleoyl-CoA + PPi | cytosol | - | ACSBG2 | -
(reversible) (No5) | 4.6296e-05 prot_O14975 + pmet_HMR_0397_REV => AMP + linoleoyl-CoA + PPi | cytosol | - | SLC27A2 | -
(reversible) (No6) | 4.6296e-05 prot_P33121 + pmet_HMR_0397_REV => AMP + linoleoyl-CoA + PPi | cytosol | - | ACSL1 | -
(reversible) (No7) | 4.6296e-05 prot_Q9UKU0 + pmet_HMR_0397_REV => AMP + linoleoyl-CoA + PPi | cytosol | - | ACSL6 | -
(reversible) (No8) | 4.6296e-05 prot_Q9ULC5 + pmet_HMR_0397_REV => AMP + linoleoyl-CoA + PPi | cytosol | - | ACSL5 | -
(reversible) (No9) | 4.6296e-05 prot_A0A087WXM9 + pmet_HMR_0397_REV => AMP + linoleoyl-CoA + PPi | cytosol | - | MEIKIN | -
(No2) | 4.6296e-05 prot_Q96GR2 + pmet_HMR_0397 => ATP + CoA + linoleate | cytosol | - | ACSBG1 | -
(No3) | 4.6296e-05 prot_O95573 + pmet_HMR_0397 => ATP + CoA + linoleate | cytosol | - | ACSL3 | -
(No4) | 4.6296e-05 prot_Q5FVE4 + pmet_HMR_0397 => ATP + CoA + linoleate | cytosol | - | ACSBG2 | -
(No5) | 4.6296e-05 prot_O14975 + pmet_HMR_0397 => ATP + CoA + linoleate | cytosol | - | SLC27A2 | -
(No6) | 4.6296e-05 prot_P33121 + pmet_HMR_0397 => ATP + CoA + linoleate | cytosol | - | ACSL1 | -
(No7) | 4.6296e-05 prot_Q9UKU0 + pmet_HMR_0397 => ATP + CoA + linoleate | cytosol | - | ACSL6 | -
(No8) | 4.6296e-05 prot_Q9ULC5 + pmet_HMR_0397 => ATP + CoA + linoleate | cytosol | - | ACSL5 | -
(No9) | 4.6296e-05 prot_A0A087WXM9 + pmet_HMR_0397 => ATP + CoA + linoleate | cytosol | - | MEIKIN | -
(arm) | AMP + gamma-linolenoyl-CoA + PPi => pmet_HMR_0401 | cytosol | - | ACSL4 or ACSBG1 or ACSL3 or ACSBG2 or SLC27A2 or ACSL1 or ACSL6 or ACSL5 or MEIKIN | -
(No1) | 4.6296e-05 prot_O60488 + pmet_HMR_0401 => ATP + CoA + gamma-linolenate | cytosol | - | ACSL4 | -
(reversible) (arm) | ATP + CoA + gamma-linolenate => pmet_HMR_0401_REV | cytosol | - | ACSL4 or ACSBG1 or ACSL3 or ACSBG2 or SLC27A2 or ACSL1 or ACSL6 or ACSL5 or MEIKIN | -
(reversible) (No1) | 4.6296e-05 prot_O60488 + pmet_HMR_0401_REV => AMP + gamma-linolenoyl-CoA + PPi | cytosol | - | ACSL4 | -
(reversible) (No2) | 4.6296e-05 prot_Q96GR2 + pmet_HMR_0401_REV => AMP + gamma-linolenoyl-CoA + PPi | cytosol | - | ACSBG1 | -
(reversible) (No3) | 4.6296e-05 prot_O95573 + pmet_HMR_0401_REV => AMP + gamma-linolenoyl-CoA + PPi | cytosol | - | ACSL3 | -
(reversible) (No4) | 4.6296e-05 prot_Q5FVE4 + pmet_HMR_0401_REV => AMP + gamma-linolenoyl-CoA + PPi | cytosol | - | ACSBG2 | -
(reversible) (No5) | 4.6296e-05 prot_O14975 + pmet_HMR_0401_REV => AMP + gamma-linolenoyl-CoA + PPi | cytosol | - | SLC27A2 | -
(reversible) (No6) | 4.6296e-05 prot_P33121 + pmet_HMR_0401_REV => AMP + gamma-linolenoyl-CoA + PPi | cytosol | - | ACSL1 | -
(reversible) (No7) | 4.6296e-05 prot_Q9UKU0 + pmet_HMR_0401_REV => AMP + gamma-linolenoyl-CoA + PPi | cytosol | - | ACSL6 | -
(reversible) (No8) | 4.6296e-05 prot_Q9ULC5 + pmet_HMR_0401_REV => AMP + gamma-linolenoyl-CoA + PPi | cytosol | - | ACSL5 | -
(reversible) (No9) | 4.6296e-05 prot_A0A087WXM9 + pmet_HMR_0401_REV => AMP + gamma-linolenoyl-CoA + PPi | cytosol | - | MEIKIN | -
(No2) | 4.6296e-05 prot_Q96GR2 + pmet_HMR_0401 => ATP + CoA + gamma-linolenate | cytosol | - | ACSBG1 | -
(No3) | 4.6296e-05 prot_O95573 + pmet_HMR_0401 => ATP + CoA + gamma-linolenate | cytosol | - | ACSL3 | -
(No4) | 4.6296e-05 prot_Q5FVE4 + pmet_HMR_0401 => ATP + CoA + gamma-linolenate | cytosol | - | ACSBG2 | -
(No5) | 4.6296e-05 prot_O14975 + pmet_HMR_0401 => ATP + CoA + gamma-linolenate | cytosol | - | SLC27A2 | -
(No6) | 4.6296e-05 prot_P33121 + pmet_HMR_0401 => ATP + CoA + gamma-linolenate | cytosol | - | ACSL1 | -
(No7) | 4.6296e-05 prot_Q9UKU0 + pmet_HMR_0401 => ATP + CoA + gamma-linolenate | cytosol | - | ACSL6 | -
(No8) | 4.6296e-05 prot_Q9ULC5 + pmet_HMR_0401 => ATP + CoA + gamma-linolenate | cytosol | - | ACSL5 | -
(No9) | 4.6296e-05 prot_A0A087WXM9 + pmet_HMR_0401 => ATP + CoA + gamma-linolenate | cytosol | - | MEIKIN | -
(arm) | AMP + dihomo-gamma-linolenoyl-CoA + PPi => pmet_HMR_0405 | cytosol | - | ACSL4 or ACSBG1 or ACSL3 or ACSBG2 or SLC27A2 or ACSL1 or ACSL6 or ACSL5 or MEIKIN | -
(No1) | 4.6296e-05 prot_O60488 + pmet_HMR_0405 => ATP + CoA + dihomo-gamma-linolenate | cytosol | - | ACSL4 | -
(reversible) (arm) | ATP + CoA + dihomo-gamma-linolenate => pmet_HMR_0405_REV | cytosol | - | ACSL4 or ACSBG1 or ACSL3 or ACSBG2 or SLC27A2 or ACSL1 or ACSL6 or ACSL5 or MEIKIN | -
(reversible) (No1) | 4.6296e-05 prot_O60488 + pmet_HMR_0405_REV => AMP + dihomo-gamma-linolenoyl-CoA + PPi | cytosol | - | ACSL4 | -
(reversible) (No2) | 4.6296e-05 prot_Q96GR2 + pmet_HMR_0405_REV => AMP + dihomo-gamma-linolenoyl-CoA + PPi | cytosol | - | ACSBG1 | -
(reversible) (No3) | 4.6296e-05 prot_O95573 + pmet_HMR_0405_REV => AMP + dihomo-gamma-linolenoyl-CoA + PPi | cytosol | - | ACSL3 | -
(reversible) (No4) | 4.6296e-05 prot_Q5FVE4 + pmet_HMR_0405_REV => AMP + dihomo-gamma-linolenoyl-CoA + PPi | cytosol | - | ACSBG2 | -
(reversible) (No5) | 4.6296e-05 prot_O14975 + pmet_HMR_0405_REV => AMP + dihomo-gamma-linolenoyl-CoA + PPi | cytosol | - | SLC27A2 | -
(reversible) (No6) | 4.6296e-05 prot_P33121 + pmet_HMR_0405_REV => AMP + dihomo-gamma-linolenoyl-CoA + PPi | cytosol | - | ACSL1 | -
(reversible) (No7) | 4.6296e-05 prot_Q9UKU0 + pmet_HMR_0405_REV => AMP + dihomo-gamma-linolenoyl-CoA + PPi | cytosol | - | ACSL6 | -
(reversible) (No8) | 4.6296e-05 prot_Q9ULC5 + pmet_HMR_0405_REV => AMP + dihomo-gamma-linolenoyl-CoA + PPi | cytosol | - | ACSL5 | -
(reversible) (No9) | 4.6296e-05 prot_A0A087WXM9 + pmet_HMR_0405_REV => AMP + dihomo-gamma-linolenoyl-CoA + PPi | cytosol | - | MEIKIN | -
(No2) | 4.6296e-05 prot_Q96GR2 + pmet_HMR_0405 => ATP + CoA + dihomo-gamma-linolenate | cytosol | - | ACSBG1 | -
(No3) | 4.6296e-05 prot_O95573 + pmet_HMR_0405 => ATP + CoA + dihomo-gamma-linolenate | cytosol | - | ACSL3 | -
(No4) | 4.6296e-05 prot_Q5FVE4 + pmet_HMR_0405 => ATP + CoA + dihomo-gamma-linolenate | cytosol | - | ACSBG2 | -
(No5) | 4.6296e-05 prot_O14975 + pmet_HMR_0405 => ATP + CoA + dihomo-gamma-linolenate | cytosol | - | SLC27A2 | -
(No6) | 4.6296e-05 prot_P33121 + pmet_HMR_0405 => ATP + CoA + dihomo-gamma-linolenate | cytosol | - | ACSL1 | -
(No7) | 4.6296e-05 prot_Q9UKU0 + pmet_HMR_0405 => ATP + CoA + dihomo-gamma-linolenate | cytosol | - | ACSL6 | -
(No8) | 4.6296e-05 prot_Q9ULC5 + pmet_HMR_0405 => ATP + CoA + dihomo-gamma-linolenate | cytosol | - | ACSL5 | -
(No9) | 4.6296e-05 prot_A0A087WXM9 + pmet_HMR_0405 => ATP + CoA + dihomo-gamma-linolenate | cytosol | - | MEIKIN | -
(arm) | AMP + arachidonyl-CoA + PPi => pmet_HMR_0409 | cytosol | - | ACSL4 or ACSBG1 or ACSL3 or ACSBG2 or SLC27A2 or ACSL1 or ACSL6 or ACSL5 or MEIKIN | -
(No1) | 4.6296e-05 prot_O60488 + pmet_HMR_0409 => arachidonate + ATP + CoA | cytosol | - | ACSL4 | -
(reversible) (arm) | arachidonate + ATP + CoA => pmet_HMR_0409_REV | cytosol | - | ACSL4 or ACSBG1 or ACSL3 or ACSBG2 or SLC27A2 or ACSL1 or ACSL6 or ACSL5 or MEIKIN | -
(reversible) (No1) | 4.6296e-05 prot_O60488 + pmet_HMR_0409_REV => AMP + arachidonyl-CoA + PPi | cytosol | - | ACSL4 | -
(reversible) (No2) | 4.6296e-05 prot_Q96GR2 + pmet_HMR_0409_REV => AMP + arachidonyl-CoA + PPi | cytosol | - | ACSBG1 | -
(reversible) (No3) | 4.6296e-05 prot_O95573 + pmet_HMR_0409_REV => AMP + arachidonyl-CoA + PPi | cytosol | - | ACSL3 | -
(reversible) (No4) | 4.6296e-05 prot_Q5FVE4 + pmet_HMR_0409_REV => AMP + arachidonyl-CoA + PPi | cytosol | - | ACSBG2 | -
(reversible) (No5) | 4.6296e-05 prot_O14975 + pmet_HMR_0409_REV => AMP + arachidonyl-CoA + PPi | cytosol | - | SLC27A2 | -
(reversible) (No6) | 4.6296e-05 prot_P33121 + pmet_HMR_0409_REV => AMP + arachidonyl-CoA + PPi | cytosol | - | ACSL1 | -
(reversible) (No7) | 4.6296e-05 prot_Q9UKU0 + pmet_HMR_0409_REV => AMP + arachidonyl-CoA + PPi | cytosol | - | ACSL6 | -
(reversible) (No8) | 4.6296e-05 prot_Q9ULC5 + pmet_HMR_0409_REV => AMP + arachidonyl-CoA + PPi | cytosol | - | ACSL5 | -
(reversible) (No9) | 4.6296e-05 prot_A0A087WXM9 + pmet_HMR_0409_REV => AMP + arachidonyl-CoA + PPi | cytosol | - | MEIKIN | -
(No2) | 4.6296e-05 prot_Q96GR2 + pmet_HMR_0409 => arachidonate + ATP + CoA | cytosol | - | ACSBG1 | -
(No3) | 4.6296e-05 prot_O95573 + pmet_HMR_0409 => arachidonate + ATP + CoA | cytosol | - | ACSL3 | -
(No4) | 4.6296e-05 prot_Q5FVE4 + pmet_HMR_0409 => arachidonate + ATP + CoA | cytosol | - | ACSBG2 | -
(No5) | 4.6296e-05 prot_O14975 + pmet_HMR_0409 => arachidonate + ATP + CoA | cytosol | - | SLC27A2 | -
(No6) | 4.6296e-05 prot_P33121 + pmet_HMR_0409 => arachidonate + ATP + CoA | cytosol | - | ACSL1 | -
(No7) | 4.6296e-05 prot_Q9UKU0 + pmet_HMR_0409 => arachidonate + ATP + CoA | cytosol | - | ACSL6 | -
(No8) | 4.6296e-05 prot_Q9ULC5 + pmet_HMR_0409 => arachidonate + ATP + CoA | cytosol | - | ACSL5 | -
(No9) | 4.6296e-05 prot_A0A087WXM9 + pmet_HMR_0409 => arachidonate + ATP + CoA | cytosol | - | MEIKIN | -
(arm) | (7Z,10Z,13Z,16Z)-docosatetraenoyl-CoA + AMP + PPi => pmet_HMR_0413 | cytosol | - | ACSL4 or ACSBG1 or ACSL3 or ACSBG2 or SLC27A2 or ACSL1 or ACSL6 or ACSL5 or MEIKIN | -
(No1) | 4.6296e-05 prot_O60488 + pmet_HMR_0413 => adrenic acid + ATP + CoA | cytosol | - | ACSL4 | -
(reversible) (arm) | adrenic acid + ATP + CoA => pmet_HMR_0413_REV | cytosol | - | ACSL4 or ACSBG1 or ACSL3 or ACSBG2 or SLC27A2 or ACSL1 or ACSL6 or ACSL5 or MEIKIN | -
(reversible) (No1) | 4.6296e-05 prot_O60488 + pmet_HMR_0413_REV => (7Z,10Z,13Z,16Z)-docosatetraenoyl-CoA + AMP + PPi | cytosol | - | ACSL4 | -
(reversible) (No2) | 4.6296e-05 prot_Q96GR2 + pmet_HMR_0413_REV => (7Z,10Z,13Z,16Z)-docosatetraenoyl-CoA + AMP + PPi | cytosol | - | ACSBG1 | -
(reversible) (No3) | 4.6296e-05 prot_O95573 + pmet_HMR_0413_REV => (7Z,10Z,13Z,16Z)-docosatetraenoyl-CoA + AMP + PPi | cytosol | - | ACSL3 | -
(reversible) (No4) | 4.6296e-05 prot_Q5FVE4 + pmet_HMR_0413_REV => (7Z,10Z,13Z,16Z)-docosatetraenoyl-CoA + AMP + PPi | cytosol | - | ACSBG2 | -
(reversible) (No5) | 4.6296e-05 prot_O14975 + pmet_HMR_0413_REV => (7Z,10Z,13Z,16Z)-docosatetraenoyl-CoA + AMP + PPi | cytosol | - | SLC27A2 | -
(reversible) (No6) | 4.6296e-05 prot_P33121 + pmet_HMR_0413_REV => (7Z,10Z,13Z,16Z)-docosatetraenoyl-CoA + AMP + PPi | cytosol | - | ACSL1 | -
(reversible) (No7) | 4.6296e-05 prot_Q9UKU0 + pmet_HMR_0413_REV => (7Z,10Z,13Z,16Z)-docosatetraenoyl-CoA + AMP + PPi | cytosol | - | ACSL6 | -
(reversible) (No8) | 4.6296e-05 prot_Q9ULC5 + pmet_HMR_0413_REV => (7Z,10Z,13Z,16Z)-docosatetraenoyl-CoA + AMP + PPi | cytosol | - | ACSL5 | -
(reversible) (No9) | 4.6296e-05 prot_A0A087WXM9 + pmet_HMR_0413_REV => (7Z,10Z,13Z,16Z)-docosatetraenoyl-CoA + AMP + PPi | cytosol | - | MEIKIN | -
(No2) | 4.6296e-05 prot_Q96GR2 + pmet_HMR_0413 => adrenic acid + ATP + CoA | cytosol | - | ACSBG1 | -
(No3) | 4.6296e-05 prot_O95573 + pmet_HMR_0413 => adrenic acid + ATP + CoA | cytosol | - | ACSL3 | -
(No4) | 4.6296e-05 prot_Q5FVE4 + pmet_HMR_0413 => adrenic acid + ATP + CoA | cytosol | - | ACSBG2 | -
(No5) | 4.6296e-05 prot_O14975 + pmet_HMR_0413 => adrenic acid + ATP + CoA | cytosol | - | SLC27A2 | -
(No6) | 4.6296e-05 prot_P33121 + pmet_HMR_0413 => adrenic acid + ATP + CoA | cytosol | - | ACSL1 | -
(No7) | 4.6296e-05 prot_Q9UKU0 + pmet_HMR_0413 => adrenic acid + ATP + CoA | cytosol | - | ACSL6 | -
(No8) | 4.6296e-05 prot_Q9ULC5 + pmet_HMR_0413 => adrenic acid + ATP + CoA | cytosol | - | ACSL5 | -
(No9) | 4.6296e-05 prot_A0A087WXM9 + pmet_HMR_0413 => adrenic acid + ATP + CoA | cytosol | - | MEIKIN | -
(arm) | (9Z,12Z,15Z,18Z)-TTA + ATP + CoA => pmet_HMR_0417 | cytosol | - | ACSL4 or ACSBG1 or ACSL3 or ACSBG2 or SLC27A2 or ACSL1 or ACSL6 or ACSL5 or MEIKIN | -
(No1) | 4.6296e-05 prot_O60488 + pmet_HMR_0417 => (9Z,12Z,15Z,18Z)-tetracosatetraenoyl-CoA + AMP + PPi | cytosol | - | ACSL4 | -
(reversible) (arm) | (9Z,12Z,15Z,18Z)-tetracosatetraenoyl-CoA + AMP + PPi => pmet_HMR_0417_REV | cytosol | - | ACSL4 or ACSBG1 or ACSL3 or ACSBG2 or SLC27A2 or ACSL1 or ACSL6 or ACSL5 or MEIKIN | -
(reversible) (No1) | 4.6296e-05 prot_O60488 + pmet_HMR_0417_REV => (9Z,12Z,15Z,18Z)-TTA + ATP + CoA | cytosol | - | ACSL4 | -
(reversible) (No2) | 4.6296e-05 prot_Q96GR2 + pmet_HMR_0417_REV => (9Z,12Z,15Z,18Z)-TTA + ATP + CoA | cytosol | - | ACSBG1 | -
(reversible) (No3) | 4.6296e-05 prot_O95573 + pmet_HMR_0417_REV => (9Z,12Z,15Z,18Z)-TTA + ATP + CoA | cytosol | - | ACSL3 | -
(reversible) (No4) | 4.6296e-05 prot_Q5FVE4 + pmet_HMR_0417_REV => (9Z,12Z,15Z,18Z)-TTA + ATP + CoA | cytosol | - | ACSBG2 | -
(reversible) (No5) | 4.6296e-05 prot_O14975 + pmet_HMR_0417_REV => (9Z,12Z,15Z,18Z)-TTA + ATP + CoA | cytosol | - | SLC27A2 | -
(reversible) (No6) | 4.6296e-05 prot_P33121 + pmet_HMR_0417_REV => (9Z,12Z,15Z,18Z)-TTA + ATP + CoA | cytosol | - | ACSL1 | -
(reversible) (No7) | 4.6296e-05 prot_Q9UKU0 + pmet_HMR_0417_REV => (9Z,12Z,15Z,18Z)-TTA + ATP + CoA | cytosol | - | ACSL6 | -
(reversible) (No8) | 4.6296e-05 prot_Q9ULC5 + pmet_HMR_0417_REV => (9Z,12Z,15Z,18Z)-TTA + ATP + CoA | cytosol | - | ACSL5 | -
(reversible) (No9) | 4.6296e-05 prot_A0A087WXM9 + pmet_HMR_0417_REV => (9Z,12Z,15Z,18Z)-TTA + ATP + CoA | cytosol | - | MEIKIN | -
(No2) | 4.6296e-05 prot_Q96GR2 + pmet_HMR_0417 => (9Z,12Z,15Z,18Z)-tetracosatetraenoyl-CoA + AMP + PPi | cytosol | - | ACSBG1 | -
(No3) | 4.6296e-05 prot_O95573 + pmet_HMR_0417 => (9Z,12Z,15Z,18Z)-tetracosatetraenoyl-CoA + AMP + PPi | cytosol | - | ACSL3 | -
(No4) | 4.6296e-05 prot_Q5FVE4 + pmet_HMR_0417 => (9Z,12Z,15Z,18Z)-tetracosatetraenoyl-CoA + AMP + PPi | cytosol | - | ACSBG2 | -
(No5) | 4.6296e-05 prot_O14975 + pmet_HMR_0417 => (9Z,12Z,15Z,18Z)-tetracosatetraenoyl-CoA + AMP + PPi | cytosol | - | SLC27A2 | -
(No6) | 4.6296e-05 prot_P33121 + pmet_HMR_0417 => (9Z,12Z,15Z,18Z)-tetracosatetraenoyl-CoA + AMP + PPi | cytosol | - | ACSL1 | -
(No7) | 4.6296e-05 prot_Q9UKU0 + pmet_HMR_0417 => (9Z,12Z,15Z,18Z)-tetracosatetraenoyl-CoA + AMP + PPi | cytosol | - | ACSL6 | -
(No8) | 4.6296e-05 prot_Q9ULC5 + pmet_HMR_0417 => (9Z,12Z,15Z,18Z)-tetracosatetraenoyl-CoA + AMP + PPi | cytosol | - | ACSL5 | -
(No9) | 4.6296e-05 prot_A0A087WXM9 + pmet_HMR_0417 => (9Z,12Z,15Z,18Z)-tetracosatetraenoyl-CoA + AMP + PPi | cytosol | - | MEIKIN | -
(arm) | (6Z,9Z,12Z,15Z,18Z)-TPA + ATP + CoA => pmet_HMR_0421 | cytosol | - | ACSL4 or ACSBG1 or ACSL3 or ACSBG2 or SLC27A2 or ACSL1 or ACSL6 or ACSL5 or MEIKIN | -
(No1) | 4.6296e-05 prot_O60488 + pmet_HMR_0421 => (6Z,9Z,12Z,15Z,18Z)-tetracosapentaenoyl-CoA + AMP + PPi | cytosol | - | ACSL4 | -
(reversible) (arm) | (6Z,9Z,12Z,15Z,18Z)-tetracosapentaenoyl-CoA + AMP + PPi => pmet_HMR_0421_REV | cytosol | - | ACSL4 or ACSBG1 or ACSL3 or ACSBG2 or SLC27A2 or ACSL1 or ACSL6 or ACSL5 or MEIKIN | -
(reversible) (No1) | 4.6296e-05 prot_O60488 + pmet_HMR_0421_REV => (6Z,9Z,12Z,15Z,18Z)-TPA + ATP + CoA | cytosol | - | ACSL4 | -
(reversible) (No2) | 4.6296e-05 prot_Q96GR2 + pmet_HMR_0421_REV => (6Z,9Z,12Z,15Z,18Z)-TPA + ATP + CoA | cytosol | - | ACSBG1 | -
(reversible) (No3) | 4.6296e-05 prot_O95573 + pmet_HMR_0421_REV => (6Z,9Z,12Z,15Z,18Z)-TPA + ATP + CoA | cytosol | - | ACSL3 | -
(reversible) (No4) | 4.6296e-05 prot_Q5FVE4 + pmet_HMR_0421_REV => (6Z,9Z,12Z,15Z,18Z)-TPA + ATP + CoA | cytosol | - | ACSBG2 | -
(reversible) (No5) | 4.6296e-05 prot_O14975 + pmet_HMR_0421_REV => (6Z,9Z,12Z,15Z,18Z)-TPA + ATP + CoA | cytosol | - | SLC27A2 | -
(reversible) (No6) | 4.6296e-05 prot_P33121 + pmet_HMR_0421_REV => (6Z,9Z,12Z,15Z,18Z)-TPA + ATP + CoA | cytosol | - | ACSL1 | -
(reversible) (No7) | 4.6296e-05 prot_Q9UKU0 + pmet_HMR_0421_REV => (6Z,9Z,12Z,15Z,18Z)-TPA + ATP + CoA | cytosol | - | ACSL6 | -
(reversible) (No8) | 4.6296e-05 prot_Q9ULC5 + pmet_HMR_0421_REV => (6Z,9Z,12Z,15Z,18Z)-TPA + ATP + CoA | cytosol | - | ACSL5 | -
(reversible) (No9) | 4.6296e-05 prot_A0A087WXM9 + pmet_HMR_0421_REV => (6Z,9Z,12Z,15Z,18Z)-TPA + ATP + CoA | cytosol | - | MEIKIN | -
(No2) | 4.6296e-05 prot_Q96GR2 + pmet_HMR_0421 => (6Z,9Z,12Z,15Z,18Z)-tetracosapentaenoyl-CoA + AMP + PPi | cytosol | - | ACSBG1 | -
(No3) | 4.6296e-05 prot_O95573 + pmet_HMR_0421 => (6Z,9Z,12Z,15Z,18Z)-tetracosapentaenoyl-CoA + AMP + PPi | cytosol | - | ACSL3 | -
(No4) | 4.6296e-05 prot_Q5FVE4 + pmet_HMR_0421 => (6Z,9Z,12Z,15Z,18Z)-tetracosapentaenoyl-CoA + AMP + PPi | cytosol | - | ACSBG2 | -
(No5) | 4.6296e-05 prot_O14975 + pmet_HMR_0421 => (6Z,9Z,12Z,15Z,18Z)-tetracosapentaenoyl-CoA + AMP + PPi | cytosol | - | SLC27A2 | -
(No6) | 4.6296e-05 prot_P33121 + pmet_HMR_0421 => (6Z,9Z,12Z,15Z,18Z)-tetracosapentaenoyl-CoA + AMP + PPi | cytosol | - | ACSL1 | -
(No7) | 4.6296e-05 prot_Q9UKU0 + pmet_HMR_0421 => (6Z,9Z,12Z,15Z,18Z)-tetracosapentaenoyl-CoA + AMP + PPi | cytosol | - | ACSL6 | -
(No8) | 4.6296e-05 prot_Q9ULC5 + pmet_HMR_0421 => (6Z,9Z,12Z,15Z,18Z)-tetracosapentaenoyl-CoA + AMP + PPi | cytosol | - | ACSL5 | -
(No9) | 4.6296e-05 prot_A0A087WXM9 + pmet_HMR_0421 => (6Z,9Z,12Z,15Z,18Z)-tetracosapentaenoyl-CoA + AMP + PPi | cytosol | - | MEIKIN | -
(arm) | (4Z,7Z,10Z,13Z,16Z)-DPA + ATP + CoA => pmet_HMR_0425 | cytosol | - | ACSL4 or ACSBG1 or ACSL3 or ACSBG2 or SLC27A2 or ACSL1 or ACSL6 or ACSL5 or MEIKIN | -
(No1) | 4.6296e-05 prot_O60488 + pmet_HMR_0425 => (4Z,7Z,10Z,13Z,16Z)-docosapentaenoyl-CoA + AMP + PPi | cytosol | - | ACSL4 | -
(reversible) (arm) | (4Z,7Z,10Z,13Z,16Z)-docosapentaenoyl-CoA + AMP + PPi => pmet_HMR_0425_REV | cytosol | - | ACSL4 or ACSBG1 or ACSL3 or ACSBG2 or SLC27A2 or ACSL1 or ACSL6 or ACSL5 or MEIKIN | -
(reversible) (No1) | 4.6296e-05 prot_O60488 + pmet_HMR_0425_REV => (4Z,7Z,10Z,13Z,16Z)-DPA + ATP + CoA | cytosol | - | ACSL4 | -
(reversible) (No2) | 4.6296e-05 prot_Q96GR2 + pmet_HMR_0425_REV => (4Z,7Z,10Z,13Z,16Z)-DPA + ATP + CoA | cytosol | - | ACSBG1 | -
(reversible) (No3) | 4.6296e-05 prot_O95573 + pmet_HMR_0425_REV => (4Z,7Z,10Z,13Z,16Z)-DPA + ATP + CoA | cytosol | - | ACSL3 | -
(reversible) (No4) | 4.6296e-05 prot_Q5FVE4 + pmet_HMR_0425_REV => (4Z,7Z,10Z,13Z,16Z)-DPA + ATP + CoA | cytosol | - | ACSBG2 | -
(reversible) (No5) | 4.6296e-05 prot_O14975 + pmet_HMR_0425_REV => (4Z,7Z,10Z,13Z,16Z)-DPA + ATP + CoA | cytosol | - | SLC27A2 | -
(reversible) (No6) | 4.6296e-05 prot_P33121 + pmet_HMR_0425_REV => (4Z,7Z,10Z,13Z,16Z)-DPA + ATP + CoA | cytosol | - | ACSL1 | -
(reversible) (No7) | 4.6296e-05 prot_Q9UKU0 + pmet_HMR_0425_REV => (4Z,7Z,10Z,13Z,16Z)-DPA + ATP + CoA | cytosol | - | ACSL6 | -
(reversible) (No8) | 4.6296e-05 prot_Q9ULC5 + pmet_HMR_0425_REV => (4Z,7Z,10Z,13Z,16Z)-DPA + ATP + CoA | cytosol | - | ACSL5 | -
(reversible) (No9) | 4.6296e-05 prot_A0A087WXM9 + pmet_HMR_0425_REV => (4Z,7Z,10Z,13Z,16Z)-DPA + ATP + CoA | cytosol | - | MEIKIN | -
(No2) | 4.6296e-05 prot_Q96GR2 + pmet_HMR_0425 => (4Z,7Z,10Z,13Z,16Z)-docosapentaenoyl-CoA + AMP + PPi | cytosol | - | ACSBG1 | -
(No3) | 4.6296e-05 prot_O95573 + pmet_HMR_0425 => (4Z,7Z,10Z,13Z,16Z)-docosapentaenoyl-CoA + AMP + PPi | cytosol | - | ACSL3 | -
(No4) | 4.6296e-05 prot_Q5FVE4 + pmet_HMR_0425 => (4Z,7Z,10Z,13Z,16Z)-docosapentaenoyl-CoA + AMP + PPi | cytosol | - | ACSBG2 | -
(No5) | 4.6296e-05 prot_O14975 + pmet_HMR_0425 => (4Z,7Z,10Z,13Z,16Z)-docosapentaenoyl-CoA + AMP + PPi | cytosol | - | SLC27A2 | -
(No6) | 4.6296e-05 prot_P33121 + pmet_HMR_0425 => (4Z,7Z,10Z,13Z,16Z)-docosapentaenoyl-CoA + AMP + PPi | cytosol | - | ACSL1 | -
(No7) | 4.6296e-05 prot_Q9UKU0 + pmet_HMR_0425 => (4Z,7Z,10Z,13Z,16Z)-docosapentaenoyl-CoA + AMP + PPi | cytosol | - | ACSL6 | -
(No8) | 4.6296e-05 prot_Q9ULC5 + pmet_HMR_0425 => (4Z,7Z,10Z,13Z,16Z)-docosapentaenoyl-CoA + AMP + PPi | cytosol | - | ACSL5 | -
(No9) | 4.6296e-05 prot_A0A087WXM9 + pmet_HMR_0425 => (4Z,7Z,10Z,13Z,16Z)-docosapentaenoyl-CoA + AMP + PPi | cytosol | - | MEIKIN | -
(arm) | (11Z,14Z)-eicosadienoic acid + ATP + CoA => pmet_HMR_0429 | cytosol | - | ACSL4 or ACSBG1 or ACSL3 or ACSBG2 or SLC27A2 or ACSL1 or ACSL6 or ACSL5 or MEIKIN | -
(No1) | 4.6296e-05 prot_O60488 + pmet_HMR_0429 => (11Z,14Z)-eicosadienoyl-CoA + AMP + PPi | cytosol | - | ACSL4 | -
(reversible) (arm) | (11Z,14Z)-eicosadienoyl-CoA + AMP + PPi => pmet_HMR_0429_REV | cytosol | - | ACSL4 or ACSBG1 or ACSL3 or ACSBG2 or SLC27A2 or ACSL1 or ACSL6 or ACSL5 or MEIKIN | -
(reversible) (No1) | 4.6296e-05 prot_O60488 + pmet_HMR_0429_REV => (11Z,14Z)-eicosadienoic acid + ATP + CoA | cytosol | - | ACSL4 | -
(reversible) (No2) | 4.6296e-05 prot_Q96GR2 + pmet_HMR_0429_REV => (11Z,14Z)-eicosadienoic acid + ATP + CoA | cytosol | - | ACSBG1 | -
(reversible) (No3) | 4.6296e-05 prot_O95573 + pmet_HMR_0429_REV => (11Z,14Z)-eicosadienoic acid + ATP + CoA | cytosol | - | ACSL3 | -
(reversible) (No4) | 4.6296e-05 prot_Q5FVE4 + pmet_HMR_0429_REV => (11Z,14Z)-eicosadienoic acid + ATP + CoA | cytosol | - | ACSBG2 | -
(reversible) (No5) | 4.6296e-05 prot_O14975 + pmet_HMR_0429_REV => (11Z,14Z)-eicosadienoic acid + ATP + CoA | cytosol | - | SLC27A2 | -
(reversible) (No6) | 4.6296e-05 prot_P33121 + pmet_HMR_0429_REV => (11Z,14Z)-eicosadienoic acid + ATP + CoA | cytosol | - | ACSL1 | -
(reversible) (No7) | 4.6296e-05 prot_Q9UKU0 + pmet_HMR_0429_REV => (11Z,14Z)-eicosadienoic acid + ATP + CoA | cytosol | - | ACSL6 | -
(reversible) (No8) | 4.6296e-05 prot_Q9ULC5 + pmet_HMR_0429_REV => (11Z,14Z)-eicosadienoic acid + ATP + CoA | cytosol | - | ACSL5 | -
(reversible) (No9) | 4.6296e-05 prot_A0A087WXM9 + pmet_HMR_0429_REV => (11Z,14Z)-eicosadienoic acid + ATP + CoA | cytosol | - | MEIKIN | -
(No2) | 4.6296e-05 prot_Q96GR2 + pmet_HMR_0429 => (11Z,14Z)-eicosadienoyl-CoA + AMP + PPi | cytosol | - | ACSBG1 | -
(No3) | 4.6296e-05 prot_O95573 + pmet_HMR_0429 => (11Z,14Z)-eicosadienoyl-CoA + AMP + PPi | cytosol | - | ACSL3 | -
(No4) | 4.6296e-05 prot_Q5FVE4 + pmet_HMR_0429 => (11Z,14Z)-eicosadienoyl-CoA + AMP + PPi | cytosol | - | ACSBG2 | -
(No5) | 4.6296e-05 prot_O14975 + pmet_HMR_0429 => (11Z,14Z)-eicosadienoyl-CoA + AMP + PPi | cytosol | - | SLC27A2 | -
(No6) | 4.6296e-05 prot_P33121 + pmet_HMR_0429 => (11Z,14Z)-eicosadienoyl-CoA + AMP + PPi | cytosol | - | ACSL1 | -
(No7) | 4.6296e-05 prot_Q9UKU0 + pmet_HMR_0429 => (11Z,14Z)-eicosadienoyl-CoA + AMP + PPi | cytosol | - | ACSL6 | -
(No8) | 4.6296e-05 prot_Q9ULC5 + pmet_HMR_0429 => (11Z,14Z)-eicosadienoyl-CoA + AMP + PPi | cytosol | - | ACSL5 | -
(No9) | 4.6296e-05 prot_A0A087WXM9 + pmet_HMR_0429 => (11Z,14Z)-eicosadienoyl-CoA + AMP + PPi | cytosol | - | MEIKIN | -
(arm) | (13Z,16Z)-docosadienoic acid + ATP + CoA => pmet_HMR_0433 | cytosol | - | ACSL4 or ACSBG1 or ACSL3 or ACSBG2 or SLC27A2 or ACSL1 or ACSL6 or ACSL5 or MEIKIN | -
(No1) | 4.6296e-05 prot_O60488 + pmet_HMR_0433 => (13Z,16Z)-docosadienoyl-CoA + AMP + PPi | cytosol | - | ACSL4 | -
(reversible) (arm) | (13Z,16Z)-docosadienoyl-CoA + AMP + PPi => pmet_HMR_0433_REV | cytosol | - | ACSL4 or ACSBG1 or ACSL3 or ACSBG2 or SLC27A2 or ACSL1 or ACSL6 or ACSL5 or MEIKIN | -
(reversible) (No1) | 4.6296e-05 prot_O60488 + pmet_HMR_0433_REV => (13Z,16Z)-docosadienoic acid + ATP + CoA | cytosol | - | ACSL4 | -
(reversible) (No2) | 4.6296e-05 prot_Q96GR2 + pmet_HMR_0433_REV => (13Z,16Z)-docosadienoic acid + ATP + CoA | cytosol | - | ACSBG1 | -
(reversible) (No3) | 4.6296e-05 prot_O95573 + pmet_HMR_0433_REV => (13Z,16Z)-docosadienoic acid + ATP + CoA | cytosol | - | ACSL3 | -
(reversible) (No4) | 4.6296e-05 prot_Q5FVE4 + pmet_HMR_0433_REV => (13Z,16Z)-docosadienoic acid + ATP + CoA | cytosol | - | ACSBG2 | -
(reversible) (No5) | 4.6296e-05 prot_O14975 + pmet_HMR_0433_REV => (13Z,16Z)-docosadienoic acid + ATP + CoA | cytosol | - | SLC27A2 | -
(reversible) (No6) | 4.6296e-05 prot_P33121 + pmet_HMR_0433_REV => (13Z,16Z)-docosadienoic acid + ATP + CoA | cytosol | - | ACSL1 | -
(reversible) (No7) | 4.6296e-05 prot_Q9UKU0 + pmet_HMR_0433_REV => (13Z,16Z)-docosadienoic acid + ATP + CoA | cytosol | - | ACSL6 | -
(reversible) (No8) | 4.6296e-05 prot_Q9ULC5 + pmet_HMR_0433_REV => (13Z,16Z)-docosadienoic acid + ATP + CoA | cytosol | - | ACSL5 | -
(reversible) (No9) | 4.6296e-05 prot_A0A087WXM9 + pmet_HMR_0433_REV => (13Z,16Z)-docosadienoic acid + ATP + CoA | cytosol | - | MEIKIN | -
(No2) | 4.6296e-05 prot_Q96GR2 + pmet_HMR_0433 => (13Z,16Z)-docosadienoyl-CoA + AMP + PPi | cytosol | - | ACSBG1 | -
(No3) | 4.6296e-05 prot_O95573 + pmet_HMR_0433 => (13Z,16Z)-docosadienoyl-CoA + AMP + PPi | cytosol | - | ACSL3 | -
(No4) | 4.6296e-05 prot_Q5FVE4 + pmet_HMR_0433 => (13Z,16Z)-docosadienoyl-CoA + AMP + PPi | cytosol | - | ACSBG2 | -
(No5) | 4.6296e-05 prot_O14975 + pmet_HMR_0433 => (13Z,16Z)-docosadienoyl-CoA + AMP + PPi | cytosol | - | SLC27A2 | -
(No6) | 4.6296e-05 prot_P33121 + pmet_HMR_0433 => (13Z,16Z)-docosadienoyl-CoA + AMP + PPi | cytosol | - | ACSL1 | -
(No7) | 4.6296e-05 prot_Q9UKU0 + pmet_HMR_0433 => (13Z,16Z)-docosadienoyl-CoA + AMP + PPi | cytosol | - | ACSL6 | -
(No8) | 4.6296e-05 prot_Q9ULC5 + pmet_HMR_0433 => (13Z,16Z)-docosadienoyl-CoA + AMP + PPi | cytosol | - | ACSL5 | -
(No9) | 4.6296e-05 prot_A0A087WXM9 + pmet_HMR_0433 => (13Z,16Z)-docosadienoyl-CoA + AMP + PPi | cytosol | - | MEIKIN | -
(arm) | 10,13,16-docosatrienoyl-CoA + AMP + PPi => pmet_HMR_0437 | cytosol | - | ACSL4 or ACSBG1 or ACSL3 or ACSBG2 or SLC27A2 or ACSL1 or ACSL6 or ACSL5 or MEIKIN | -
(No1) | 4.6296e-05 prot_O60488 + pmet_HMR_0437 => 10,13,16-docosatriynoic acid + ATP + CoA | cytosol | - | ACSL4 | -
(reversible) (arm) | 10,13,16-docosatriynoic acid + ATP + CoA => pmet_HMR_0437_REV | cytosol | - | ACSL4 or ACSBG1 or ACSL3 or ACSBG2 or SLC27A2 or ACSL1 or ACSL6 or ACSL5 or MEIKIN | -
(reversible) (No1) | 4.6296e-05 prot_O60488 + pmet_HMR_0437_REV => 10,13,16-docosatrienoyl-CoA + AMP + PPi | cytosol | - | ACSL4 | -
(reversible) (No2) | 4.6296e-05 prot_Q96GR2 + pmet_HMR_0437_REV => 10,13,16-docosatrienoyl-CoA + AMP + PPi | cytosol | - | ACSBG1 | -
(reversible) (No3) | 4.6296e-05 prot_O95573 + pmet_HMR_0437_REV => 10,13,16-docosatrienoyl-CoA + AMP + PPi | cytosol | - | ACSL3 | -
(reversible) (No4) | 4.6296e-05 prot_Q5FVE4 + pmet_HMR_0437_REV => 10,13,16-docosatrienoyl-CoA + AMP + PPi | cytosol | - | ACSBG2 | -
(reversible) (No5) | 4.6296e-05 prot_O14975 + pmet_HMR_0437_REV => 10,13,16-docosatrienoyl-CoA + AMP + PPi | cytosol | - | SLC27A2 | -
(reversible) (No6) | 4.6296e-05 prot_P33121 + pmet_HMR_0437_REV => 10,13,16-docosatrienoyl-CoA + AMP + PPi | cytosol | - | ACSL1 | -
(reversible) (No7) | 4.6296e-05 prot_Q9UKU0 + pmet_HMR_0437_REV => 10,13,16-docosatrienoyl-CoA + AMP + PPi | cytosol | - | ACSL6 | -
(reversible) (No8) | 4.6296e-05 prot_Q9ULC5 + pmet_HMR_0437_REV => 10,13,16-docosatrienoyl-CoA + AMP + PPi | cytosol | - | ACSL5 | -
(reversible) (No9) | 4.6296e-05 prot_A0A087WXM9 + pmet_HMR_0437_REV => 10,13,16-docosatrienoyl-CoA + AMP + PPi | cytosol | - | MEIKIN | -
(No2) | 4.6296e-05 prot_Q96GR2 + pmet_HMR_0437 => 10,13,16-docosatriynoic acid + ATP + CoA | cytosol | - | ACSBG1 | -
(No3) | 4.6296e-05 prot_O95573 + pmet_HMR_0437 => 10,13,16-docosatriynoic acid + ATP + CoA | cytosol | - | ACSL3 | -
(No4) | 4.6296e-05 prot_Q5FVE4 + pmet_HMR_0437 => 10,13,16-docosatriynoic acid + ATP + CoA | cytosol | - | ACSBG2 | -
(No5) | 4.6296e-05 prot_O14975 + pmet_HMR_0437 => 10,13,16-docosatriynoic acid + ATP + CoA | cytosol | - | SLC27A2 | -
(No6) | 4.6296e-05 prot_P33121 + pmet_HMR_0437 => 10,13,16-docosatriynoic acid + ATP + CoA | cytosol | - | ACSL1 | -
(No7) | 4.6296e-05 prot_Q9UKU0 + pmet_HMR_0437 => 10,13,16-docosatriynoic acid + ATP + CoA | cytosol | - | ACSL6 | -
(No8) | 4.6296e-05 prot_Q9ULC5 + pmet_HMR_0437 => 10,13,16-docosatriynoic acid + ATP + CoA | cytosol | - | ACSL5 | -
(No9) | 4.6296e-05 prot_A0A087WXM9 + pmet_HMR_0437 => 10,13,16-docosatriynoic acid + ATP + CoA | cytosol | - | MEIKIN | -